L-threonine biosynthesis in Nocardiopsis dassonvillei subsp. dassonvillei DSM 43111

Class: Amino-acid biosynthesis. Proteins placed by automatic annotation (unreviewed entries).

Sub-pathway: L-threonine from L-aspartate
Step 1 of 5: aspartate kinase (EC 2.7.2.4). Genes: Ndas_4813 (D7B0A9)
  L-aspartate + ATP = 4-phospho-L-aspartate + ADP [RHEA:23776]
Step 2 of 5: aspartate-semialdehyde dehydrogenase (EC 1.2.1.11). Genes: asd (Ndas_4812, D7B0A8)
  L-aspartate 4-semialdehyde + phosphate + NADP(+) = 4-phospho-L-aspartate + NADPH + H(+) [RHEA:24284]
Step 3 of 5: homoserine dehydrogenase (EC 1.1.1.3). Genes: Ndas_0318 (D7AVA5)
  L-homoserine + NAD(+) = L-aspartate 4-semialdehyde + NADH + H(+) [RHEA:15757]
  L-homoserine + NADP(+) = L-aspartate 4-semialdehyde + NADPH + H(+) [RHEA:15761]
Step 4 of 5: homoserine kinase (EC 2.7.1.39). Genes: thrB (Ndas_0320, D7AVA7)
  L-homoserine + ATP = O-phospho-L-homoserine + ADP + H(+) [RHEA:13985]
Step 5 of 5: threonine synthase (EC 4.2.3.1). Genes: Ndas_0319 (D7AVA6)
  O-phospho-L-homoserine + H2O = L-threonine + phosphate [RHEA:10840]
